EMBL GEMs Lacinutrix himadriensis E4 9a: Nucleotide Metabolism
Organism: Lacinutrix himadriensis E4 9a
3 reactions and 3 genes.
The model file names no subsystems; reactions are grouped by the subsystem or pathway that their identifiers have in BiGG, VMH, KEGG or MetaCyc, so a group may be only a fragment of its pathway.

1. Adenylate kinase (Inorganic triphosphate) (ADK2), EC 2.7.4.3
   AMP + Inorganic triphosphate <-> ADP + Diphosphate  (cytosol)
   Genes: WP_083478234.1

2. CMP deaminase (CMPDAi), EC 3.5.4.12
   CMP + H+ + H2O -> Ammonium + UMP  (cytosol)
   Genes: WP_055443885.1

3. CTP synthase  NH3 (CTPS1), EC 6.3.4.2
   ATP + Ammonium + UTP -> ADP + CTP + 2 H+ + Phosphate  (cytosol)
   Genes: WP_055445241.1